One subsystem of Gut microbiome atlas model msp_1186, a genome-scale metabolic model of [Corallococcus] sp. CAG:1435 (metagenomic species pangenome msp_1186): 14 reactions.
The model file names no subsystems; reactions are grouped by the subsystem or pathway that their identifiers have in BiGG, VMH, KEGG or MetaCyc, so a group may be only a fragment of its pathway.

- NADH + H+ + Dihydrofolate → NAD + Tetrahydrofolate in the cytosol. 5,6,7,8-Tetrahydrofolate:NAD+ oxidoreductase (EC 1.5.1.3), no gene assigned.
- ATP + Formate + Tetrahydrofolate → ADP + Phosphate + 10-Formyltetrahydrofolate in the cytosol. Formate:tetrahydrofolate ligase (ADP-forming) (EC 3.5.4.9, 6.3.4.3), no gene assigned.
- H2O + 5-10-Methenyltetrahydrofolate ⇌ H+ + 10-Formyltetrahydrofolate in the cytosol. 5,10-Methenyltetrahydrofolate 5-hydrolase(decyclizing) (EC 3.5.4.9, 6.3.4.3), no gene assigned.
- 10-Formyltetrahydrofolate + L-Methionyl-tRNA → H+ + Tetrahydrofolate + N-Formylmethionyl-tRNA in the cytosol. 10-Formyltetrahydrofolate:L-methionyl-tRNA N-formyltransferase (EC 2.1.2.9), no gene assigned.
- 2 NADP + Tetrahydrofolate → 2 NADPH + 2 H+ + Folate in the cytosol. dihydrofolate reductase (EC 1.5.1.3), no gene assigned.
- 2 NAD + Tetrahydrofolate ⇌ 2 NADH + 2 H+ + Folate in the cytosol. 5,6,7,8-Tetrahydrofolate:NAD+ oxidoreductase (EC 1.5.1.3), no gene assigned.
- NADPH + H+ + Dihydrofolate → NADP + Tetrahydrofolate in the cytosol. 5,6,7,8-Tetrahydrofolate:NADP+ oxidoreductase (EC 1.5.1.3), no gene assigned.
- NADP + 5-10-Methylenetetrahydrofolate ⇌ NADPH + 5-10-Methenyltetrahydrofolate in the cytosol. 5,10-methylenetetrahydrofolate:NADP+ oxidoreductase (EC 1.5.1.5), no gene assigned.
- H2O + 5-10-Methenyltetrahydrofolate + GAR → 2 H+ + Tetrahydrofolate + N-Formyl-GAR in the cytosol. rxn03005 (EC 2.1.2.2), no gene assigned.
- NAD + Dihydrofolate → NADH + H+ + Folate in the cytosol. Dihydrofolate:NAD+ oxidoreductase (EC 1.5.1.3), no gene assigned.
- NADP + Dihydrofolate → NADPH + H+ + Folate in the cytosol. Dihydrofolate:NADP+ oxidoreductase (EC 1.5.1.3), no gene assigned.
- 2 H+ + 5-Formiminotetrahydrofolate → NH3 + 5-10-Methenyltetrahydrofolate in the cytosol. 5-Formiminotetrahydrofolate ammonia-lyase (cyclizing) (EC 4.3.1.4), no gene assigned.
- L-Glutamate + 5-Formyltetrahydrofolate → H+ + Tetrahydrofolate + N-Formyl-L-glutamate in the cytosol. 5-Formyltetrahydrofolate:L-glutamate N-formiminotransferase (EC 2.1.2.5), no gene assigned.
- NADH + H+ + 5-10-Methylenetetrahydrofolate → NAD + 5-Methyltetrahydrofolate in the cytosol. 5-methyltetrahydrofolate:NAD+ oxidoreductase (EC 1.5.1.20), no gene assigned.

Subsystem: One carbon pool by folate